IMP biosynthesis via de novo pathway in Flavobacterium aquatile LMG 4008 = ATCC 11947

Class: Purine metabolism. Proteins placed by automatic annotation (unreviewed entries).

Sub-pathway: IMP from 5-formamido-1-(5-phospho-D-ribosyl)imidazole-4-carboxamide
Step 1 of 1: IMP cyclohydrolase (EC 3.5.4.10); phosphoribosylaminoimidazolecarboxamide formyltransferase (EC 2.1.2.3). Genes: purH (LG45_06420, A0A095STL7)
  IMP + H2O = 5-formamido-1-(5-phospho-D-ribosyl)imidazole-4-carboxamide [RHEA:18445]
  (6R)-10-formyltetrahydrofolate + 5-amino-1-(5-phospho-beta-D-ribosyl)imidazole-4-carboxamide = 5-formamido-1-(5-phospho-D-ribosyl)imidazole-4-carboxamide + (6S)-5,6,7,8-tetrahydrofolate [RHEA:22192]

Sub-pathway: N(1)-(5-phospho-D-ribosyl)glycinamide from 5-phospho-alpha-D-ribose 1-diphosphate
Step 2 of 2: phosphoribosylamine--glycine ligase (EC 6.3.4.13). Genes: purD (LG45_03855, A0A095V1R1)
  5-phospho-beta-D-ribosylamine + glycine + ATP = N(1)-(5-phospho-beta-D-ribosyl)glycinamide + ADP + phosphate + H(+) [RHEA:17453]

Sub-pathway: N(2)-formyl-N(1)-(5-phospho-D-ribosyl)glycinamide from N(1)-(5-phospho-D-ribosyl)glycinamide (10-formyl THF route)
Step 1 of 1: phosphoribosylglycinamide formyltransferase 1 (EC 2.1.2.2). Genes: LG45_12975 (A0A095SS20)
  N(1)-(5-phospho-beta-D-ribosyl)glycinamide + (6R)-10-formyltetrahydrofolate = N(2)-formyl-N(1)-(5-phospho-beta-D-ribosyl)glycinamide + (6S)-5,6,7,8-tetrahydrofolate + H(+) [RHEA:15053]

Sub-pathway: N(2)-formyl-N(1)-(5-phospho-D-ribosyl)glycinamide from N(1)-(5-phospho-D-ribosyl)glycinamide (formate route)
Step 1 of 1: phosphoribosylglycinamide formyltransferase 2 (EC 6.3.1.21). Genes: purT (LG45_00285, A0A095SX34)
  N(1)-(5-phospho-beta-D-ribosyl)glycinamide + formate + ATP = N(2)-formyl-N(1)-(5-phospho-beta-D-ribosyl)glycinamide + ADP + phosphate + H(+) [RHEA:24829]

Sub-pathway: 5-amino-1-(5-phospho-D-ribosyl)imidazole from N(2)-formyl-N(1)-(5-phospho-D-ribosyl)glycinamide
Step 1 of 2: phosphoribosylformylglycinamidine synthase (EC 6.3.5.3). Genes: purL (LG45_09885, A0A095U1Z2)
  N(2)-formyl-N(1)-(5-phospho-beta-D-ribosyl)glycinamide + L-glutamine + ATP + H2O = 2-formamido-N(1)-(5-O-phospho-beta-D-ribosyl)acetamidine + L-glutamate + ADP + phosphate + H(+) [RHEA:17129]
Step 2 of 2: phosphoribosylformylglycinamidine cyclo-ligase (EC 6.3.3.1). Genes: LG45_03260 (A0A095SVS1)
  2-formamido-N(1)-(5-O-phospho-beta-D-ribosyl)acetamidine + ATP = 5-amino-1-(5-phospho-beta-D-ribosyl)imidazole + ADP + phosphate + H(+) [RHEA:23032]

Sub-pathway: 5-amino-1-(5-phospho-D-ribosyl)imidazole-4-carboxylate from 5-amino-1-(5-phospho-D-ribosyl)imidazole (N5-CAIR route)
Step 1 of 2: 5-(carboxyamino)imidazole ribonucleotide synthase (EC 6.3.4.18). Genes: purK (LG45_06980, A0A095UZL8)
  5-amino-1-(5-phospho-beta-D-ribosyl)imidazole + hydrogencarbonate + ATP = 5-carboxyamino-1-(5-phospho-D-ribosyl)imidazole + ADP + phosphate + 2 H(+) [RHEA:19317]
Step 2 of 2: 5-(carboxyamino)imidazole ribonucleotide mutase (EC 5.4.99.18). Genes: purE (LG45_06975, A0A095SUI5)
  5-carboxyamino-1-(5-phospho-D-ribosyl)imidazole + H(+) = 5-amino-1-(5-phospho-D-ribosyl)imidazole-4-carboxylate [RHEA:13193]

Sub-pathway: 5-amino-1-(5-phospho-D-ribosyl)imidazole-4-carboxamide from 5-amino-1-(5-phospho-D-ribosyl)imidazole-4-carboxylate
Step 1 of 2: phosphoribosylaminoimidazolesuccinocarboxamide synthase (EC 6.3.2.6). Genes: purC (LG45_10160, A0A095SVF1)
  5-amino-1-(5-phospho-D-ribosyl)imidazole-4-carboxylate + L-aspartate + ATP = (2S)-2-[5-amino-1-(5-phospho-beta-D-ribosyl)imidazole-4-carboxamido]succinate + ADP + phosphate + 2 H(+) [RHEA:22628]
Step 2 of 2: adenylosuccinate lyase (EC 4.3.2.2). Genes: LG45_08240 (A0A095SUJ5)
  (2S)-2-[5-amino-1-(5-phospho-beta-D-ribosyl)imidazole-4-carboxamido]succinate = 5-amino-1-(5-phospho-beta-D-ribosyl)imidazole-4-carboxamide + fumarate [RHEA:23920]
  N(6)-(1,2-dicarboxyethyl)-AMP = fumarate + AMP [RHEA:16853]
